Organism: Paenibacillus aquistagni. Proteins placed by automatic annotation (unreviewed entries).

Sub-pathway: alpha-ribazole from 5,6-dimethylbenzimidazole
Step 1 of 2: nicotinate-nucleotide--dimethylbenzimidazole phosphoribosyltransferase (EC 2.4.2.21). Genes: cobT (SAMN06295960_1913, A0A1X7JZA2)
  5,6-dimethylbenzimidazole + nicotinate beta-D-ribonucleotide = alpha-ribazole 5'-phosphate + nicotinate + H(+) [RHEA:11196]

Pathway: alpha-ribazole biosynthesis (nucleoside biosynthesis) in Paenibacillus aquistagni.
